A KEGG organism pathway
Organism: Paenarthrobacter nicotinovorans (Prokaryotes > Bacteria > Actinomycetota > Paenarthrobacter)
Projected from a reference pathway through KEGG orthologs, so not all of it need apply to this organism.
Only part of this genome's gene assignments is listed here.

Reaction sequence 1
Step 1: 3-Phospho-D-glycerate => 3-Phosphonooxypyruvate. 3-Phospho-D-glycerate + NAD+ <=> 3-Phosphonooxypyruvate + NADH + H+ (R01513, EC 1.1.1.95). Catalysed by D-3-phosphoglycerate dehydrogenase / 2-oxoglutarate reductase: serA (JMY29_11940).
Step 2: 3-Phosphonooxypyruvate => O-Phospho-L-serine. O-Phospho-L-serine + 2-Oxoglutarate <=> 3-Phosphonooxypyruvate + L-Glutamate (R04173, EC 2.6.1.52). Catalysed by phosphoserine aminotransferase: serC (JMY29_04615).
Step 3: O-Phospho-L-serine => L-Serine. O-Phospho-L-serine + H2O <=> L-Serine + Orthophosphate (R00582, EC 3.1.3.3). Catalysed by phosphoserine phosphatase: serB (JMY29_10060).

Reaction sequence 2 (genes listed for only part of it)
Step 1: D-Ribulose 5-phosphate + Formaldehyde <=> D-arabino-Hex-3-ulose 6-phosphate (R05338, EC 4.1.2.43). Catalysed by 3-hexulose-6-phosphate synthase: hxlA (JMY29_02270).
Step 2: D-arabino-Hex-3-ulose 6-phosphate <=> D-Fructose 6-phosphate (R05339, EC 5.3.1.27). Catalysed by 6-phospho-3-hexuloisomerase: hxlB (JMY29_02265).
Step 3: D-Fructose 6-phosphate => D-Fructose 1,6-bisphosphate. ATP + D-Fructose 6-phosphate <=> ADP + D-Fructose 1,6-bisphosphate (R00756, EC 2.7.1.11). Catalysed by ATP-dependent phosphofructokinase / diphosphate-dependent phosphofructokinase: JMY29_14340.
Step 4: D-Fructose 1,6-bisphosphate <=> D-Glyceraldehyde 3-phosphate. Reaction R01068.

Further reactions
- L-Serine => Hydroxypyruvate. L-Serine + Glyoxylate <=> Hydroxypyruvate + Glycine (R00588, EC 2.6.1.45). Catalysed by alanine-glyoxylate transaminase / serine-glyoxylate transaminase / serine-pyruvate transaminase: JMY29_16860.
- 2-Phospho-D-glycerate <=> Phosphoenolpyruvate. 2-Phospho-D-glycerate <=> Phosphoenolpyruvate + H2O (R00658, EC 4.2.1.11). Catalysed by enolase 1/2/3: eno (JMY29_05970).
- Phosphoenolpyruvate => Oxaloacetate. Orthophosphate + Oxaloacetate <=> H2O + Phosphoenolpyruvate + CO2 (R00345, EC 4.1.1.31). Catalysed by phosphoenolpyruvate carboxylase: ppc (JMY29_03395).
- Acetate <=> Acetyl phosphate. ATP + Acetate <=> ADP + Acetyl phosphate (R00315, EC 2.7.2.1). Catalysed by acetate kinase: JMY29_09295.
- Acetate <=> Acetyl-CoA. ATP + Acetate + CoA <=> AMP + Diphosphate + Acetyl-CoA (R00235, EC 6.2.1.1). Catalysed by acetyl-CoA synthetase: JMY29_02330, acs (JMY29_16015).
- D-Fructose 1,6-bisphosphate => D-Fructose 6-phosphate. D-Fructose 1,6-bisphosphate + H2O <=> D-Fructose 6-phosphate + Orthophosphate (R00762, EC 3.1.3.11). Catalysed by fructose-1,6-bisphosphatase II: glpX (JMY29_06195).
- Pyruvate => Phosphoenolpyruvate. ATP + Pyruvate + H2O <=> AMP + Phosphoenolpyruvate + Orthophosphate (R00199, EC 2.7.9.2). Catalysed by pyruvate, water dikinase: ppsA (JMY29_09355).
- Formaldehyde => Formate. Formaldehyde + NAD+ + H2O <=> Formate + NADH + H+ (R00604, EC 1.2.1.46). Catalysed by glutathione-independent formaldehyde dehydrogenase: fdhA (JMY29_02200).

Name of this pathway: Methane metabolism - Paenarthrobacter nicotinovorans
KEGG pathway pnv00680
Class: Metabolism > Energy metabolism

Methane is metabolized principally by methanotrophs and methanogens in the global carbon cycle. Methanotrophs consume methane as the only source of carbon, while methanogens produce methane as a metabolic byproduct. Methylotrophs, which are microorganisms that can obtain energy for growth by oxidizing one-carbon compounds, such as methanol and methane, are situated between methanotrophs and methanogens. Methanogens can obtain energy for growth by converting a limited number of substrates to methane under anaerobic conditions. Three types of methanogenic pathways are known: CO2 to methane, methanol to methane, and acetate to methane. Methanogens use 2-mercaptoethanesulfonate (CoM; coenzyme M) as the terminal methyl carrier in methanogenesis and have four enzymes for CoM biosynthesis. Coenzyme B-Coenzyme M heterodisulfide reductase (Hdr), requiring for the final reaction steps of methanogenic pathway, is divided into two types: cytoplasmic HdrABC in most methanogens and membrane-bound HdrED in Methanosarcina species. In methanotrophs and methyltrophs methane is oxidized to form formaldehyde, which is at the diverging point for further oxidation to CO2 for energy source and assimilation for biosynthesis. There are three pathways that convert formaldehyde to C2 or C3 compounds: serine pathway, ribulose monophosphate pathway, and xylulose monophosphate pathway. The first two pathways are found in prokaryotes and the third is found in yeast. As a special case of methylotrophs, various amines can be used as carbon sources in trimethylamine metabolism.

Modules complete in this genome
- Serine biosynthesis, glycerate-3P => serine (M00020)
- Formaldehyde assimilation, ribulose monophosphate pathway (M00345)
